Polyketide sugar unit biosynthesis - Muribaculum intestinale
KEGG pathway pary00523
Organism: Muribaculum intestinale (Prokaryotes > Bacteria > Bacteroidota > Muribaculum)
Derived from the reference map by orthology, which does not show that the pathway is active here.
Class: Metabolism > Metabolism of terpenoids and polyketides

[dTDP-L-Rha biosynthesis, Glc-1P => dTDP-L-Rha (module M00793, complete in this genome)]
1) D-Glucose 1-phosphate => dTDP-glucose. dTTP + D-Glucose 1-phosphate <=> Diphosphate + dTDP-glucose (R02328, EC 2.7.7.24). Catalysed by glucose-1-phosphate thymidylyltransferase: A4V02_10530.
2) dTDP-glucose => dTDP-4-oxo-6-deoxy-D-glucose. dTDP-glucose <=> dTDP-4-oxo-6-deoxy-D-glucose + H2O (R06513, EC 4.2.1.46). Catalysed by dTDP-glucose 4,6-dehydratase: A4V02_01315.
3) dTDP-4-oxo-6-deoxy-D-glucose <=> dTDP-4-dehydro-beta-L-rhamnose (R06514, EC 5.1.3.13). Catalysed by dTDP-4-dehydrorhamnose 3,5-epimerase: A4V02_06635.
4) dTDP-4-dehydro-beta-L-rhamnose => dTDP-L-rhamnose. dTDP-L-rhamnose + NADP+ <=> dTDP-4-dehydro-beta-L-rhamnose + NADPH + H+ (R02777, EC 1.1.1.133). Catalysed by dTDP-4-dehydrorhamnose reductase: A4V02_06720.

[Modules complete in this genome]
  dTDP-L-Rha biosynthesis, Glc-1P => dTDP-L-Rha (M00793)
